Vesicle trafficking > exocytic trafficking > Exocyst complex > component SEC15
Musa acuminata, MapMan bin assignment (PLAZA 5.0)

Identifier: 22.5.1.7
Parent bin: Vesicle trafficking > exocytic trafficking > Exocyst complex

Genes assigned to this bin (5):
Ma11_g11000 Ma09_g17970 Ma08_g06430 Ma01_g16690 Ma03_g25300
